A KEGG organism pathway
Organism: Brenneria rubrifaciens (Prokaryotes > Bacteria > Enterobacteria > Brenneria)
Projected from a reference pathway through KEGG orthologs, so not all of it need apply to this organism.

[Reaction sequence 1 (genes listed for only part of it)]
(1) L-Glutamate => 4-Aminobutanoate. Reaction R00261. No gene is listed for this step.
(2) 4-Aminobutanoate <=> Succinate semialdehyde. 4-Aminobutanoate + 2-Oxoglutarate <=> Succinate semialdehyde + L-Glutamate (R01648, EC 2.6.1.19). Catalysed by 4-aminobutyrate aminotransferase: EH207_08295.
(3) Succinate semialdehyde => Succinate. Succinate semialdehyde + NAD+ + H2O <=> Succinate + NADH + H+ (R00713, EC 1.2.1.16). Catalysed by succinate-semialdehyde dehydrogenase / glutarate-semialdehyde dehydrogenase: EH207_08300, EH207_12500. Alternatively: Succinate semialdehyde + NADP+ + H2O <=> Succinate + NADPH + H+ (R00714, EC 1.2.1.16, 1.2.1.79). Catalysed by succinate-semialdehyde dehydrogenase / glutarate-semialdehyde dehydrogenase: EH207_08300, EH207_12500.

[Further reactions]
  L-Glutamate <=> Ammonia + 2-Oxoglutarate. L-Glutamate + NADP+ + H2O <=> 2-Oxoglutarate + Ammonia + NADPH + H+ (R00248, EC 1.4.1.13). Catalysed by glutamate synthase (NADPH) large chain: EH207_01205; glutamate synthase (NADPH) small chain: EH207_01200.
  L-Glutamine + 2-Oxoglutarate => L-Glutamate. 2 L-Glutamate + NADP+ <=> L-Glutamine + 2-Oxoglutarate + NADPH + H+ (R00114, EC 1.4.1.13). Catalysed by glutamate synthase (NADPH) large chain: EH207_01205; glutamate synthase (NADPH) small chain: EH207_01200.
  L-Glutamate => L-Glutamine. ATP + L-Glutamate + Ammonia <=> ADP + Orthophosphate + L-Glutamine (R00253, EC 6.3.1.2). Catalysed by glutamine synthetase: EH207_17600.
  L-Glutamine => Ammonia + L-Glutamate. L-Glutamine + H2O <=> L-Glutamate + Ammonia (R00256, EC 6.3.5.5). Catalysed by carbamoyl-phosphate synthase large subunit: EH207_14460; carbamoyl-phosphate synthase small subunit: EH207_14465.
  L-Glutamine => Carbamoyl phosphate. 2 ATP + L-Glutamine + HCO3- + H2O <=> 2 ADP + Orthophosphate + L-Glutamate + Carbamoyl phosphate (R00575, EC 6.3.5.5). Catalysed by carbamoyl-phosphate synthase large subunit: EH207_14460; carbamoyl-phosphate synthase small subunit: EH207_14465.
  2-Oxoglutaramate => 2-Oxoglutarate. 2-Oxoglutaramate + H2O <=> 2-Oxoglutarate + Ammonia (R00269, EC 3.5.1.3). Catalysed by omega-amidase: EH207_04225.
  L-Glutamine => D-Glucosamine 6-phosphate. L-Glutamine + D-Fructose 6-phosphate <=> L-Glutamate + D-Glucosamine 6-phosphate (R00768, EC 2.6.1.16). Catalysed by glutamine---fructose-6-phosphate transaminase (isomerizing): glmS (EH207_17815).
  L-Glutamine => 5-Phosphoribosylamine. 5-Phosphoribosylamine + Diphosphate + L-Glutamate <=> L-Glutamine + 5-Phospho-alpha-D-ribose 1-diphosphate + H2O (R01072, EC 2.4.2.14). Catalysed by amidophosphoribosyltransferase: EH207_11925.
  (S)-1-Pyrroline-5-carboxylate <=> L-Glutamate. (S)-1-Pyrroline-5-carboxylate + NAD+ + 2 H2O <=> L-Glutamate + NADH + H+ (R00707, EC 1.2.1.88). Catalysed by RHH-type transcriptional regulator, proline utilization regulon repressor / proline dehydrogenase / delta 1-pyrroline-5-carboxylate dehydrogenase: EH207_16210.
  (S)-1-Pyrroline-5-carboxylate <=> L-Glutamate. (S)-1-Pyrroline-5-carboxylate + NADP+ + 2 H2O <=> L-Glutamate + NADPH + H+ (R00708, EC 1.2.1.88). Catalysed by RHH-type transcriptional regulator, proline utilization regulon repressor / proline dehydrogenase / delta 1-pyrroline-5-carboxylate dehydrogenase: EH207_16210.
  L-Alanine <=> Pyruvate. L-Alanine + 2-Oxoglutarate <=> Pyruvate + L-Glutamate (R00258, EC 2.6.1.2). Catalysed by alanine-synthesizing transaminase: EH207_11825.
  2-Oxosuccinamate => Oxaloacetate. 2-Oxosuccinamate + H2O <=> Oxaloacetate + Ammonia (R00348, EC 3.5.1.3). Catalysed by omega-amidase: EH207_04225.
  L-Aspartate <=> Oxaloacetate. L-Aspartate + 2-Oxoglutarate <=> Oxaloacetate + L-Glutamate (R00355, EC 2.6.1.1). Catalysed by aspartate aminotransferase: EH207_14835; aspartate aminotransferase: EH207_09935.
  L-Aspartate => Oxaloacetate. L-Aspartate + H2O + Oxygen <=> Oxaloacetate + Ammonia + Hydrogen peroxide (R00357, EC 1.4.3.16). Catalysed by L-aspartate oxidase: EH207_13085.
  L-Asparagine => L-Aspartate. L-Asparagine + H2O <=> L-Aspartate + Ammonia (R00485, EC 3.5.1.1). Catalysed by L-asparaginase: EH207_09185; L-asparaginase / beta-aspartyl-peptidase: EH207_15455.
  L-Aspartate => Fumarate. L-Aspartate <=> Fumarate + Ammonia (R00490, EC 4.3.1.1). Catalysed by aspartate ammonia-lyase: aspA (EH207_01580), aspA (EH207_02085).
  L-Aspartate <=> D-Aspartate (R00491, EC 5.1.1.13). Catalysed by aspartate racemase: EH207_11325.
  L-Aspartate <=> L-Asparagine. ATP + L-Aspartate + L-Glutamine + H2O <=> AMP + Diphosphate + L-Asparagine + L-Glutamate (R00578, EC 6.3.5.4). Catalysed by asparagine synthase (glutamine-hydrolysing): asnB (EH207_03440), EH207_05420.
  L-Aspartate => N6-(1,2-Dicarboxyethyl)-AMP. GTP + IMP + L-Aspartate <=> GDP + Orthophosphate + N6-(1,2-Dicarboxyethyl)-AMP (R01135, EC 6.3.4.4). Catalysed by adenylosuccinate synthase: EH207_14735.
  N6-(1,2-Dicarboxyethyl)-AMP => Fumarate. N6-(1,2-Dicarboxyethyl)-AMP <=> Fumarate + AMP (R01083, EC 4.3.2.2). Catalysed by adenylosuccinate lyase: EH207_09580.
  L-Aspartate => N-Carbamoyl-L-aspartate. Carbamoyl phosphate + L-Aspartate <=> Orthophosphate + N-Carbamoyl-L-aspartate (R01397, EC 2.1.3.2). Catalysed by aspartate carbamoyltransferase catalytic subunit: pyrB (EH207_01465); aspartate carbamoyltransferase regulatory subunit: EH207_01460.
  L-Aspartate => N-(L-Arginino)succinate. ATP + L-Citrulline + L-Aspartate <=> AMP + Diphosphate + N-(L-Arginino)succinate (R01954, EC 6.3.4.5). Catalysed by argininosuccinate synthase: EH207_15585.
  N-(L-Arginino)succinate => Fumarate. N-(L-Arginino)succinate <=> Fumarate + L-Arginine (R01086, EC 4.3.2.1). Catalysed by argininosuccinate lyase: EH207_15220.

This pathway is Alanine, aspartate and glutamate metabolism - Brenneria rubrifaciens.
KEGG pathway brb00250
Class: Metabolism > Amino acid metabolism
